MapMan bin: Redox homeostasis > tocopherol biosynthesis > MPBQ-methyltransferase (VTE3)
Species: Tarenaya hassleriana
Database: MapMan bin assignment (PLAZA 5.0)
Identifier: 10.6.4
Parent bin: Redox homeostasis > tocopherol biosynthesis

Genes assigned to this bin (3):
- THA.LOC104804929
- THA.LOC104801966
- THA.LOC104823034
